ABC transporters - Paenibacillus sophorae
KEGG pathway psop02010
Organism: Paenibacillus sophorae (Prokaryotes > Bacteria > Bacilli > Paenibacillus)
The steps and any description are KEGG's general ones. This genome's genes are matched to them by orthology.
Class: Environmental Information Processing > Membrane transport

The ATP-binding cassette (ABC) transporters form one of the largest known protein families, and are widespread in bacteria, archaea, and eukaryotes. They couple ATP hydrolysis to active transport of a wide variety of substrates such as ions, sugars, lipids, sterols, peptides, proteins, and drugs. The structure of a prokaryotic ABC transporter usually consists of three components; typically two integral membrane proteins each having six transmembrane segments, two peripheral proteins that bind and hydrolyze ATP, and a periplasmic (or lipoprotein) substrate-binding protein. Many of the genes for the three components form operons as in fact observed in many bacterial and archaeal genomes. On the other hand, in a typical eukaryotic ABC transporter, the membrane spanning protein and the ATP-binding protein are fused, forming a multi-domain protein with the membrane-spanning domain (MSD) and the nucleotide-binding domain (NBD).

## Interactions and regulation (reference wiring, genes placed by orthology)
Sulfate/Thiosulfate is linked to the complex of cysA + cysW/KP014_09980 [cysW] + cysT (relation type not given).
Orthophosphate is linked to the complex of pstB + pstA + pstC + KP014_25170 [pstS]/KP014_16900 [pstS] (relation type not given).
L-Glutamine is linked to the complex of KP014_04890 [glnQ] + KP014_04885 [glnP] + KP014_04880 [glnH] (relation type not given).
Orthophosphoric monoester is linked to KP014_18945 [phnC] (relation type not given).
Lipopolysaccharide is linked to KP014_00545 [wzt] (relation type not given).
Teichoic acid is linked to KP014_00550 [tagG] (relation type not given).
Taurine is linked to the complex of KP014_24900 [tauB] + KP014_24910 [tauC] + KP014_24905 [tauA] (relation type not given).
Alkanesulfonate is linked to the complex of KP014_27415 [ssuB]/KP014_11700 [ssuB] + KP014_27405 [ssuC]/KP014_27410 [ssuC] + KP014_27390 [ssuA]/KP014_11690 [ssuA] (relation type not given).
4-Amino-5-hydroxymethyl-2-methylpyrimidine/N-Formyl-4-amino-5-aminomethyl-2-methylpyrimidine is linked to the complex of KP014_16270 [thiZ] + KP014_16265 [thiX] + KP014_16260 [thiY] (relation type not given).
L-Aspartate/L-Glutamate/L-Glutamine is linked to the complex of KP014_06910 [peb1A] + KP014_06915 [peb1B]/KP014_06920 [peb1B] + KP014_06905 [peb1C] (relation type not given).
Spermidine/Putrescine is linked to the complex of KP014_01885 [potA] + KP014_01880 [potB] + KP014_01875 [potC] + KP014_01870 [potD] (relation type not given).
Fe3+ is linked to the complex of KP014_26585 [afuC] group (KP014_26585 [afuC], KP014_02295 [afuC], KP014_08700 [afuC], KP014_15005 [afuC]) + KP014_26580 [afuB] group (KP014_26580 [afuB], KP014_02290 [afuB], KP014_08705 [afuB], KP014_15010 [afuB]) + KP014_26575 [afuA] group (KP014_26575 [afuA], KP014_02300 [afuA], KP014_08695 [afuA], KP014_15000 [afuA]) (relation type not given).
Molybdate is linked to the complex of modB + modA (relation type not given).
L-Cystine is linked to the complex of KP014_06235 [tcyC] + KP014_06230 [tcyB] + KP014_02455 [tcyA]/KP014_06225 [tcyA] (relation type not given).
L-Arginine/L-Lysine/L-Histidine is linked to the complex of KP014_18900 [artP] + KP014_18895 [artQ] + KP014_18890 [artR] (relation type not given).
Maltose/Maltodextrin is linked to ugpC (relation type not given).
Betaine/Choline/L-Proline is linked to the complex of KP014_26530 [proV] + KP014_26525 [proW] + KP014_26520 [proX] (relation type not given).
Betaine/Choline/L-Proline is linked to the complex of KP014_10950 [opuA] + KP014_10940 [opuBD]/KP014_10955 [opuBD] + KP014_10945 [opuC] (relation type not given).
Galactose oligosaccharide/Cyclomaltodextrin/Maltodextrin is linked to the complex of ugpC + KP014_22890 [ganQ] group (KP014_22890 [ganQ], KP014_00370 [ganQ], KP014_10675 [ganQ], KP014_16365 [ganQ]) + KP014_22895 [ganP] group (KP014_22895 [ganP], KP014_00365 [ganP], KP014_10670 [ganP], KP014_16360 [ganP]) + KP014_22900 [cycB] group (KP014_22900 [cycB], KP014_00360 [cycB], KP014_10665 [cycB], KP014_16355 [cycB]) (relation type not given).
L-Valine/L-Leucine/L-Isoleucine is linked to the complex of KP014_09260 [livF] + KP014_09255 [livG] + KP014_09250 [livM] + KP014_09245 [livH] + KP014_09265 [livK] (relation type not given).
Melibiose/Raffinose/Isomaltotriose is linked to the complex of ugpC + KP014_21610 [msmG] group (KP014_21610 [msmG], KP014_26715 [msmG], KP014_04235 [msmG], KP014_04630 [msmG], KP014_05885 [msmG], KP014_08890 [msmG], KP014_10015 [msmG], KP014_10110 [msmG], KP014_11345 [msmG], KP014_15235 [msmG]) + KP014_26720 [msmF] group (KP014_26720 [msmF], KP014_04230 [msmF], KP014_04625 [msmF], KP014_05880 [msmF], KP014_08895 [msmF], KP014_10010 [msmF], KP014_11340 [msmF], KP014_15230 [msmF], KP014_10105 [msmF]) + KP014_26085 [msmE] group (KP014_26085 [msmE], KP014_26730 [msmE], KP014_04225 [msmE], KP014_04620 [msmE], KP014_04870 [msmE], KP014_05875 [msmE], KP014_08900 [msmE], KP014_10100 [msmE], KP014_10655 [msmE], KP014_11335 [msmE], KP014_15225 [msmE], KP014_10005 [msmE]) (relation type not given).
Mannitol/D-Sorbitol is linked to ugpC (relation type not given).
D-Methionine is linked to the complex of KP014_23480 [metN] group (KP014_23480 [metN], KP014_01625 [metN], KP014_08645 [metN], KP014_10060 [metN]) + KP014_23475 [metI] group (KP014_23475 [metI], KP014_01620 [metI], KP014_08650 [metI], KP014_10065 [metI]) + KP014_23485 [metQ] group (KP014_23485 [metQ], KP014_01615 [metQ], KP014_08660 [metQ], KP014_11050 [metQ]) (relation type not given).
Sucrose/Maltose/alpha,alpha-Trehalose is linked to the complex of KP014_06130 [aglE] + ugpC + KP014_06140 [aglG] + KP014_06135 [aglF] (relation type not given).
Aldotetraouronic acid is linked to the complex of KP014_08920 [lplC] + KP014_08915 [lplB] + KP014_08925 [lplA] (relation type not given).
Oligopeptide is linked to the complex of KP014_24045 [oppF] + KP014_24050 [oppD] + KP014_24055 [oppC] + KP014_24060 [oppB] + KP014_24065 [oppA] (relation type not given).
alpha,alpha-Trehalose/Maltose is linked to the complex of KP014_10830 [thuG] + KP014_10825 [thuF] + KP014_10820 [thuE] (relation type not given).
Cellobiose is linked to ugpC (relation type not given).
alpha-1,5-L-Arabinobiose/alpha-1,5-L-Arabinotriose/alpha-1,5-L-Arabinotetraose is linked to ugpC (relation type not given).
Chitobiose is linked to ugpC (relation type not given).
D-Glucose/D-Mannose is linked to ugpC (relation type not given).
Adenosine/Inosine/Uridine is linked to the complex of KP014_10330 [bmpA]/KP014_10530 [bmpA] + KP014_10345 [nupC]/KP014_10545 [nupC] + KP014_10335 [nupA]/KP014_10535 [nupA] + KP014_10340 [nupB]/KP014_10540 [nupB] (relation type not given).
Zinc cation is linked to the complex of KP014_23175 [znuC] + KP014_23170 [znuB] + KP014_23180 [znuA] (relation type not given).
Methyl beta-D-galactoside is linked to the complex of KP014_21950 [mglA] + mglC + KP014_21955 [mglB] (relation type not given).
AI-2/D-Ribose/D-Xylose is linked to KP014_21965 [rbsB] (relation type not given).
Biotin is linked to KP014_01700 [bioY] (relation type not given).
Biotin is linked to the complex of KP014_27770 [ecfT] group (KP014_27770 [ecfT], KP014_05430 [ecfT], KP014_06685 [ecfT], KP014_08070 [ecfT]) + KP014_27780 [ecfA1] group (KP014_27780 [ecfA1], KP014_01705 [ecfA1], KP014_05420 [ecfA1], KP014_06675 [ecfA1]) + KP014_01700 [bioY] + KP014_27775 [ecfA2]/KP014_05425 [ecfA2]/KP014_06680 [ecfA2] (relation type not given).
sn-Glycerol 3-phosphate is linked to the complex of KP014_13025 [ugpE] + KP014_13020 [ugpA] + KP014_13030 [ugpB] (relation type not given).
myo-Inositol is linked to KP014_12900 [inositol transport system substrate-binding protein] (relation type not given).

## Genes
KP014_05160: sulfate ABC transporter substrate-binding protein [K23163]
KP014_09990: sulfate ABC transporter substrate-binding protein [K23163]
cysT (KP014_05165): sulfate ABC transporter permease subunit CysT [K02046]
cysT (KP014_09975): sulfate ABC transporter permease subunit CysT [K02046]
cysW (KP014_05170): sulfate ABC transporter permease subunit CysW [K02047]
KP014_09980: sulfate ABC transporter permease subunit [K02047]
cysA (KP014_09985): sulfate ABC transporter ATP-binding protein [K02045; EC 7.3.2.3]
KP014_24905: aliphatic sulfonate ABC transporter substrate-binding protein [K15551]
KP014_24910: ABC transporter permease subunit [K15552]
KP014_24900: ABC transporter ATP-binding protein [K10831; EC 7.6.2.7]
KP014_27390: ABC transporter substrate-binding protein [K15553]
KP014_11690: aliphatic sulfonate ABC transporter substrate-binding protein [K15553]
KP014_27405: ABC transporter permease [K15554]
KP014_27410: ABC transporter permease [K15554]
KP014_27415: ABC transporter ATP-binding protein [K15555; EC 7.6.2.14]
KP014_11700: ATP-binding cassette domain-containing protein [K15555; EC 7.6.2.14]
KP014_16260: ABC transporter substrate-binding protein [K15598]
KP014_16265: ABC transporter permease [K15599]
KP014_16270: ABC transporter ATP-binding protein [K15600]
modA (KP014_08385): molybdate ABC transporter substrate-binding protein [K02020]
modA (KP014_10780): molybdate ABC transporter substrate-binding protein [K02020]
modB (KP014_08390): molybdate ABC transporter permease subunit [K02018]
KP014_26575: Fe(3+) ABC transporter substrate-binding protein [K02012]
KP014_02300: ABC transporter substrate-binding protein [K02012]
KP014_08695: extracellular solute-binding protein [K02012]
KP014_15000: ABC transporter substrate-binding protein [K02012]
KP014_26580: iron ABC transporter permease [K02011]
KP014_02290: iron ABC transporter permease [K02011]
KP014_08705: iron ABC transporter permease [K02011]
KP014_15010: iron ABC transporter permease [K02011]
KP014_26585: ABC transporter ATP-binding protein [K02010; EC 7.2.2.7]
KP014_02295: ABC transporter ATP-binding protein [K02010; EC 7.2.2.7]
KP014_08700: ABC transporter ATP-binding protein [K02010; EC 7.2.2.7]
KP014_15005: ABC transporter ATP-binding protein [K02010; EC 7.2.2.7]
KP014_01870: ABC transporter substrate-binding protein [K11069]
KP014_01875: ABC transporter permease [K11070]
KP014_01880: ABC transporter permease [K11071]
KP014_01885: ABC transporter ATP-binding protein [K11072; EC 7.6.2.11]
KP014_26520: glycine betaine ABC transporter substrate-binding protein [K02002]
KP014_26525: proline/glycine betaine ABC transporter permease [K02001]
KP014_26530: glycine betaine/L-proline ABC transporter ATP-binding protein [K02000; EC 7.6.2.9]
KP014_10945: glycine/betaine ABC transporter substrate-binding protein [K05845]
KP014_10940: ABC transporter permease [K05846]
KP014_10955: ABC transporter permease [K05846]
KP014_10950: ABC transporter ATP-binding protein [K05847; EC 7.6.2.9]
ugpC (KP014_03960): sn-glycerol-3-phosphate ABC transporter ATP-binding protein UgpC [K10112; EC 7.5.2.-]
KP014_22900: extracellular solute-binding protein [K15770]
KP014_00360: maltose ABC transporter substrate-binding protein [K15770]
KP014_10665: extracellular solute-binding protein [K15770]
KP014_16355: extracellular solute-binding protein [K15770]
KP014_22895: sugar ABC transporter permease [K15771]
KP014_00365: sugar ABC transporter permease [K15771]
KP014_10670: sugar ABC transporter permease [K15771]
KP014_16360: ABC transporter permease subunit [K15771]
KP014_22890: sugar ABC transporter permease [K15772]
KP014_00370: sugar ABC transporter permease [K15772]
KP014_10675: sugar ABC transporter permease [K15772]
KP014_16365: sugar ABC transporter permease [K15772]
KP014_26085: extracellular solute-binding protein [K10117]
KP014_26730: extracellular solute-binding protein [K10117]
KP014_04225: extracellular solute-binding protein [K10117]
KP014_04620: extracellular solute-binding protein [K10117]
KP014_04870: extracellular solute-binding protein [K10117]
KP014_05875: extracellular solute-binding protein [K10117]
KP014_08900: extracellular solute-binding protein [K10117]
KP014_10100: extracellular solute-binding protein [K10117]
KP014_10655: extracellular solute-binding protein [K10117]
KP014_11335: extracellular solute-binding protein [K10117]
KP014_15225: extracellular solute-binding protein [K10117]
KP014_10005: extracellular solute-binding protein [K10117]
KP014_26720: sugar ABC transporter permease [K10118]
KP014_04230: sugar ABC transporter permease [K10118]
KP014_04625: sugar ABC transporter permease [K10118]
KP014_05880: sugar ABC transporter permease [K10118]
KP014_08895: sugar ABC transporter permease [K10118]
KP014_10010: sugar ABC transporter permease [K10118]
KP014_11340: sugar ABC transporter permease [K10118]
KP014_15230: sugar ABC transporter permease [K10118]
KP014_10105: sugar ABC transporter permease [K10118]
KP014_21610: carbohydrate ABC transporter permease [K10119]
KP014_26715: carbohydrate ABC transporter permease [K10119]
KP014_04235: carbohydrate ABC transporter permease [K10119]
KP014_04630: carbohydrate ABC transporter permease [K10119]
KP014_05885: carbohydrate ABC transporter permease [K10119]
KP014_08890: carbohydrate ABC transporter permease [K10119]
KP014_10015: carbohydrate ABC transporter permease [K10119]
KP014_10110: carbohydrate ABC transporter permease [K10119]
KP014_11345: carbohydrate ABC transporter permease [K10119]
KP014_15235: carbohydrate ABC transporter permease [K10119]
KP014_06130: ABC transporter substrate-binding protein [K10232]
KP014_06135: sugar ABC transporter permease [K10233]
KP014_06140: carbohydrate ABC transporter permease [K10234]
KP014_08925: extracellular solute-binding protein [K17318]
KP014_08915: ABC transporter permease subunit [K17319]
KP014_08920: carbohydrate ABC transporter permease [K17320]
KP014_10820: ABC transporter substrate-binding protein [K10236]
KP014_10825: sugar ABC transporter permease [K10237]
KP014_10830: carbohydrate ABC transporter permease [K10238]
KP014_10330: BMP family ABC transporter substrate-binding protein [K07335]
KP014_10530: BMP family ABC transporter substrate-binding protein [K07335]
KP014_10340: ABC transporter permease [K23535]
KP014_10540: ABC transporter permease [K23535]
KP014_10345: ABC transporter permease [K23536]
KP014_10545: ABC transporter permease [K23536]
KP014_10335: ABC transporter ATP-binding protein [K23537]
KP014_10535: ABC transporter ATP-binding protein [K23537]
KP014_21965: substrate-binding domain-containing protein [K10439]
KP014_21955: galactose ABC transporter substrate-binding protein [K10540]
mglC (KP014_21945): galactose/methyl galactoside ABC transporter permease MglC [K10541]
KP014_21950: sugar ABC transporter ATP-binding protein [K10542; EC 7.5.2.11]
KP014_12900: sugar ABC transporter substrate-binding protein [K17213]
KP014_13030: ABC transporter substrate-binding protein [K05813]
KP014_13020: sugar ABC transporter permease [K05814]
KP014_13025: carbohydrate ABC transporter permease [K05815]
KP014_25170: phosphate ABC transporter substrate-binding protein [K02040]
KP014_16900: phosphate ABC transporter substrate-binding protein [K02040]
pstC (KP014_25165): phosphate ABC transporter permease subunit PstC [K02037]
pstC (KP014_16905): phosphate ABC transporter permease subunit PstC [K02037]
pstA (KP014_25160): phosphate ABC transporter permease PstA [K02038]
pstA (KP014_16910): phosphate ABC transporter permease PstA [K02038]
pstB (KP014_12400): phosphate ABC transporter ATP-binding protein [K02036; EC 7.3.2.1]
pstB (KP014_16915): phosphate ABC transporter ATP-binding protein [K02036; EC 7.3.2.1]
KP014_18945: ATP-binding cassette domain-containing protein [K02041; EC 7.3.2.2]
KP014_04880: basic amino acid ABC transporter substrate-binding protein [K10036]
KP014_04885: amino acid ABC transporter permease [K10037]
KP014_04890: amino acid ABC transporter ATP-binding protein [K10038; EC 7.4.2.1]
KP014_06910: transporter substrate-binding domain-containing protein [K10039]
KP014_06915: amino acid ABC transporter permease [K10040]
KP014_06920: amino acid ABC transporter permease [K10040]
KP014_06905: amino acid ABC transporter ATP-binding protein [K10041; EC 7.4.2.1]
KP014_02455: transporter substrate-binding domain-containing protein [K02424]
KP014_06225: amino acid ABC transporter substrate-binding protein [K02424]
KP014_06230: amino acid ABC transporter permease [K10009]
KP014_06235: amino acid ABC transporter ATP-binding protein [K10010; EC 7.4.2.1]
KP014_18900: transporter substrate-binding domain-containing protein [K23059]
KP014_18895: amino acid ABC transporter permease [K17077]
KP014_18890: amino acid ABC transporter ATP-binding protein [K23060; EC 7.4.2.1]
KP014_09265: ABC transporter substrate-binding protein [K01999]
KP014_09245: branched-chain amino acid ABC transporter permease [K01997]
KP014_09250: branched-chain amino acid ABC transporter permease [K01998]
KP014_09255: ABC transporter ATP-binding protein [K01995]
KP014_09260: ABC transporter ATP-binding protein [K01996]
KP014_23485: hypothetical protein [K02073]
KP014_01615: MetQ/NlpA family ABC transporter substrate-binding protein [K02073]
KP014_08660: methionine ABC transporter substrate-binding protein [K02073]
KP014_11050: methionine ABC transporter substrate-binding protein [K02073]
KP014_23475: ABC transporter permease [K02072]
KP014_01620: ABC transporter permease subunit [K02072]
KP014_08650: ABC transporter permease [K02072]
KP014_10065: ABC transporter permease [K02072]
KP014_23480: ATP-binding cassette domain-containing protein [K02071]
KP014_01625: ATP-binding cassette domain-containing protein [K02071]
KP014_08645: methionine ABC transporter ATP-binding protein [K02071]
KP014_10060: methionine ABC transporter ATP-binding protein [K02071]
KP014_24065: peptide ABC transporter substrate-binding protein [K15580]
KP014_24060: ABC transporter permease [K15581]
KP014_24055: ABC transporter permease [K15582]
KP014_24050: ABC transporter ATP-binding protein [K15583]
KP014_24045: ATP-binding cassette domain-containing protein [K10823]
KP014_23180: zinc ABC transporter substrate-binding protein [K09815]
KP014_23170: metal ABC transporter permease [K09816]
KP014_23175: metal ABC transporter ATP-binding protein [K09817; EC 7.2.2.20]
KP014_01700: biotin transporter BioY [K03523]
KP014_27770: energy-coupling factor transporter transmembrane protein EcfT [K16785]
KP014_05430: energy-coupling factor transporter transmembrane protein EcfT [K16785]
KP014_06685: energy-coupling factor transporter transmembrane protein EcfT [K16785]
KP014_08070: energy-coupling factor transporter transmembrane protein EcfT [K16785]
KP014_27780: ATP-binding cassette domain-containing protein [K16786; EC 7.-.-.-]
KP014_01705: ATP-binding cassette domain-containing protein [K16786; EC 7.-.-.-]
KP014_05420: ATP-binding cassette domain-containing protein [K16786; EC 7.-.-.-]
KP014_06675: ATP-binding cassette domain-containing protein [K16786; EC 7.-.-.-]
KP014_27775: ATP-binding cassette domain-containing protein [K16787; EC 7.-.-.-]
KP014_05425: ATP-binding cassette domain-containing protein [K16787; EC 7.-.-.-]
KP014_06680: energy-coupling factor ABC transporter ATP-binding protein [K16787; EC 7.-.-.-]
KP014_00545: ABC transporter ATP-binding protein [K09691; EC 7.5.2.14]
KP014_00550: ABC transporter permease [K09692]
KP014_05100: ABC transporter permease [K20460]
KP014_05105: ABC transporter permease [K20461]
KP014_05095: ABC transporter ATP-binding protein [K20459]
ftsX (KP014_00740): permease-like cell division protein FtsX [K09811]
ftsE (KP014_00745): cell division ATP-binding protein FtsE [K09812]
KP014_08135: hypothetical protein [K16919]
KP014_08130: ABC transporter ATP-binding protein [K16921]
KP014_19305: ATP-binding cassette domain-containing protein [K18889]
KP014_12130: ABC transporter ATP-binding protein/permease [K18889]
KP014_19310: ABC transporter ATP-binding protein/permease [K18890]
KP014_12135: ABC transporter ATP-binding protein/permease [K18890]
KP014_01205: ABC transporter ATP-binding protein/permease [K18104; EC 7.6.2.2]
KP014_22860: ABC transporter ATP-binding protein/permease [K18887]
KP014_01370: ABC transporter ATP-binding protein/permease [K18887]
KP014_15115: ABC transporter ATP-binding protein/permease [K18887]
KP014_22855: ABC transporter ATP-binding protein/permease [K18888]
KP014_01365: ABC transporter ATP-binding protein/permease [K18888]
KP014_15120: ABC transporter ATP-binding protein/permease [K18888]
cydC (KP014_02995): thiol reductant ABC exporter subunit CydC [K16012]
cydD (KP014_03000): thiol reductant ABC exporter subunit CydD [K16013]
KP014_14510: Lsa family ABC-F type ribosomal protection protein [K19350]

## Compounds on the reference map, across all species
Orthophosphate; L-Glutamate; D-Glucose; Heme; Manganese; Glycine; Zinc cation; L-Alanine; L-Lysine; L-Aspartate; Glutathione; Sulfate; L-Arginine; L-Glutamine; L-Serine; Copper; L-Ornithine; L-Phenylalanine; Urea; Nitrite; Sucrose; sn-Glycerol 3-phosphate; D-Fructose; Oligopeptide; Dipeptide; Choline; Glycerol; Biotin; D-Ribose; L-Leucine; Putrescine; L-Histidine; myo-Inositol; N-Acetyl-D-glucosamine; L-Proline; L-Amino acid; D-Mannose; Cobalt ion; D-Xylose; L-Valine; Cellobiose; L-Threonine; Maltose; Adenosine; Lactose; Nitrate; Taurine; Riboflavin; L-Arabinose; HCO3-; Nickel; Inosine; Uridine; Spermidine; Thiosulfate; Deoxyguanosine; D-Galacturonate; Lipopolysaccharide; Thiamine; Xylitol; Guanosine; Mannitol; L-Isoleucine; 5-Aminolevulinate; Pectate; Cytidine; Carnitine; L-Cystine; Raffinose; Erythritol; Deoxyuridine; Deoxyadenosine; Betaine; D-Sorbitol; D-Methionine; Phospholipid; Deoxycytidine; Choline sulfate; Cyclomaltodextrin; alpha,alpha-Trehalose; Orthophosphoric monoester; Hydroxyproline; Inositol 1-phosphate; 4-Trimethylammoniobutanoate; 4-Amino-5-hydroxymethyl-2-methylpyrimidine; Sodium cation; Cyanate; D-Allose; Phthalate; Xylobiose; Bacitracin; Chitobiose; Nopaline; D-Rhamnose; Xanthosine; Lipoprotein; Maltotriose; Maltodextrin; Oleandomycin; Isomaltotriose; Digalacturonate; 2-Aminoethylphosphonate; Galactose oligosaccharide; Methyl beta-D-galactoside; (E)-4-(Trimethylammonio)but-2-enoate; Octopine; Ciprofloxacin; Melibiose; Deoxyinosine; Vitamin B12; Fe(III)hydroxamate; Fe(III)dicitrate; Fe-enterobactin; Molybdate; Norfloxacin; Capsular polysaccharide; Lipo-oligosaccharide; Teichoic acid; Hemine; Sparfloxacin; Moxifloxacin; Polymyxin B; Colistin sulfate; Fe2+; Fe3+; Alkanesulfonate; Coelichelin; AI-2; Mannopine; Nickel(2+); N-Formyl-4-amino-5-aminomethyl-2-methylpyrimidine; alpha-1,5-L-Arabinobiose; alpha-1,5-L-Arabinotriose; alpha-1,5-L-Arabinotetraose; Aldotetraouronic acid; Tungstate; D-Galactofuranose; S-Methyl-L-cysteine; Maltotetraose
